Pathway: Cyanoamino acid metabolism - Acinetobacter corruptisaponis
KEGG pathway acot00460
Organism: Acinetobacter corruptisaponis (Prokaryotes > Bacteria > other Gammaproteobacteria > Acinetobacter)
Projected from a reference pathway through KEGG orthologs, so not all of it need apply to this organism.
Only part of this genome's gene assignments is listed here.
Class: Metabolism > Metabolism of other amino acids

Reactions
  Glycine <=> L-Serine. 5,10-Methylenetetrahydrofolate + Glycine + H2O <=> Tetrahydrofolate + L-Serine (R00945, EC 2.1.2.1). Catalysed by glycine hydroxymethyltransferase: glyA (QLH32_00835).
